L-proline degradation into L-glutamate in Amycolatopsis thailandensis

Class: Amino-acid degradation. Proteins placed by automatic annotation (unreviewed entries).

Sub-pathway: L-glutamate from L-proline
Step 1 of 2: proline dehydrogenase (EC 1.5.5.2). Genes: CFP71_22760 (A0A229S1X3)
  L-proline + a quinone = (S)-1-pyrroline-5-carboxylate + a quinol + H(+) [RHEA:23784]
Step 2 of 2: L-glutamate gamma-semialdehyde dehydrogenase (EC 1.2.1.88). Genes: pruA (CFP71_22755, A0A229S2F3)
  L-glutamate 5-semialdehyde + NAD(+) + H2O = L-glutamate + NADH + 2 H(+) [RHEA:30235]
